CDC42 GTPase cycle

Organism: Caenorhabditis elegans
Source: Reactome R-CEL-9013148

Inferred computationally, by protein orthology, from the curated human pathway; names of forms and residue numbers follow that pathway's proteins.

Parent pathway: RHO GTPase cycle

Evidence (PubMed): 29596304, 30621321, 28029388, 32322580, 28350208, 23406282, 28571533, 31113848, 30754684, 29858187

Steps, following the curated links (steps without a link are placed after those that make their inputs):

1. CDC42 GEFs activate CDC42
Equation: CDC42:GDP [plasma membrane] + GTP [cytosol] => GDP [cytosol] + CDC42:GTP [plasma membrane]
Catalysed by: CDC42 GEFs [cytosol], guanyl-nucleotide exchange factor activity
Where:
  CDC42:GDP = complex of CDC42 (cdc-42), GDP
  CDC42:GTP = complex of CDC42 (cdc-42), GTP
  CDC42 GEFs = any of ephx-1, dnbp-1, Homologues of FGD1, exc-5, Homologues of FGD3, Homologues of FGD4, cgef-1, uig-1, unc-73(1-1191), pix-1, rhgf-1, DOCK6 (F46H5.4), DOCK7 (F46H5.4), DOCK8 (F46H5.4), DOCK9 (dock-11), DOCK10 (dock-11), DOCK11 (dock-11), ect-2, frm-3, GNA13 (gpa-12), itsn-1, vav-1
  Homologues of FGD1 = any of exc-5, FGD1 (tag-77)
  Homologues of FGD3 = any of exc-5, FGD3 (tag-77)
  Homologues of FGD4 = any of exc-5, FGD4 (tag-77)
Evidence (PubMed): 27145964, 28196833, 14506234, 10559246, 18045877, 18056264, 8810315, 17702745, 21454492, 11007481, 11884391, 19605563, 16968698, 9438849, 10523675, 17214551, 18835169, 17599059, 9670022, 28028151, 15107133, 15485661, 12432077, 12351724, 10523665, 11704860, 22461490, 16112081, 32203420, 21542010, 23572525, 10526156, 14512443, 12172552, 16896804, 18653540, 19934221, 18363964, 10579713, 28860633, 24996924, 23255595, 21685891, 11373293, 12221096, 22571869, 21989057, 27555588, 15133129, 23406282, 11584276, 7721814, 11606631, 21613211, 7753201, 31871319, 15850391, 20679435, 26129894, 8643598, 9659915, 12096337, 18426980, 27798618, 15157669, 17145773, 27096001, 30853411, 7479768, 25795300, 12071859, 15601624, 18838382, 15304341, 25862245, 8994827, 11085924, 15728722, 15897194, 26887924, 11058585, 17196961, 10464238, 23718289, 12547822, 11912491, 15023524, 22004470
Next: step 2, step 4

2. CDC42 GAPs stimulate CDC42 GTPase activity
Equation: H2O [cytosol] + CDC42:GTP [plasma membrane] => CDC42:GDP [plasma membrane] + Pi [cytosol]
Catalysed by: CDC42 GAPs [cytosol], GTPase activator activity
Where:
  CDC42 GAPs = any of ARAP1 (F23H11.4), rga-1, rga-2, spv-1, ARAP2 (F23H11.4), ARAP3 (F23H11.4), srgp-1, rga-5, Homologues of ARHGAP9, ARHGAP10 (T04C9.1), rga-8, ARHGAP26 (T04C9.1), tag-325(1-889), ARHGAP42 (T04C9.1), chin-1, let-99, gei-1, MYO9B (hum-7), OPHN1 (T04C9.1), aap-1, cyk-4, rlbp-1, syd-1, Homologues of TAGAP
  Homologues of ARHGAP9 = any of pac-1, tag-325(1-750)
  Homologues of TAGAP = any of rga-2, rga-9
Evidence (PubMed): 27481945, 9497316, 12877655, 11804589, 21865595, 26529257, 11804590, 9490638, 17077126, 25721503, 12195014, 32203420, 16777849, 12093360, 8649427, 17976533, 28860633, 12531887, 22096251, 11431473, 10232922, 24335996, 16777452, 25211221, 24352656, 11432776, 24086303, 10699171, 18929667, 15342493, 31871319, 15064355, 22298643, 17804252, 21565175, 12857875, 16217026, 24259668, 18786931, 15302923, 9305890, 21148482, 27216196, 12650940, 24933155, 25704760, 16862148, 12773384, 17932950, 16519628, 17765681, 23200924, 7479768, 11672528, 15147912, 7673236, 8537347, 8021274, 11396949, 9846874, 9268338, 16184169, 25024229, 15611138, 16116428

3. CDC42 GDIs block activation of CDC42
Equation: CDC42:GDP [plasma membrane] + CDC42 GDIs [cytosol] => CDC42:GDP:CDC42 GDIs [cytosol]
Where:
  CDC42 GDIs = any of rhi-1, Homologues of CAV1
  Homologues of CAV1 = any of cav-2, cav-1
  CDC42:GDP:CDC42 GDIs = complex of CDC42 GDIs, CDC42:GDP
Evidence (PubMed): 11306516, 16714282, 23434736, 9113980, 7512369

4. CDC42 translocates to the endoplasmic reticulum membrane
Equation: CDC42:GTP [plasma membrane] => CDC42:GTP [endoplasmic reticulum membrane]
Evidence (PubMed): 11149925

Members (39): F23H11.4, F46H5.4, T04C9.1, aap-1, cav-1, cav-2, cdc-42, cgef-1, chin-1, cyk-4, dnbp-1, dock-11, ect-2, ephx-1, exc-5, frm-3, gei-1, gpa-12, hum-7, itsn-1, let-99, pac-1, pix-1, rga-1, rga-2, rga-5, rga-8, rga-9, rhgf-1, rhi-1, rlbp-1, spv-1, srgp-1, syd-1, tag-325, tag-77, uig-1, unc-73, vav-1